Organism: Adlercreutzia muris. Proteins placed by automatic annotation (unreviewed entries).

Other members. Genes: F8D48_05590 (A0A7C8BR80), F8D48_05600 (A0A7C8BUX1)

Pathway: tricarboxylic acid cycle (carbohydrate metabolism) in Adlercreutzia muris.
